Protein biosynthesis > translation initiation > Pre-Initiation Complex (PIC) module > eIF3 mRNA-to-PIC binding complex > component eIF3a
Olea europaea, MapMan bin assignment (PLAZA 5.0)

Identifier: 17.4.1.3.1
Parent bin: Protein biosynthesis > translation initiation > Pre-Initiation Complex (PIC) module > eIF3 mRNA-to-PIC binding complex

Genes assigned to this bin (3):
- Oeu026483.1
- Oeu036171.1
- Oeu049216.1
